One subsystem of EMBL GEMs Chitinophaga sancti DSM 784, a genome-scale metabolic model of Chitinophaga sancti DSM 784: 11 reactions and 13 genes.
The model file names no subsystems; reactions are grouped by the subsystem or pathway that their identifiers have in BiGG, VMH, KEGG or MetaCyc, so a group may be only a fragment of its pathway.

reaction | equation | compartment | EC | gene rule | PMID
Aconitase | Citrate <-> Isocitrate | cytosol | 4.2.1.3 | WP_072359763.1 or WP_072365319.1 | -
Aconitase (half-reaction B, Isocitrate hydro-lyase) | Cis-Aconitate + H2O <-> Isocitrate | cytosol | 4.2.1.3 | WP_072365319.1 | -
Isocitrate dehydrogenase (NADP) | Isocitrate + NADP+ <-> 2-Oxoglutarate + CO2 + NADPH | cytosol | 1.1.1.42 | WP_072361034.1 or WP_072361037.1 | -
2 oxoglutarate decarboxylase | 2-Oxoglutarate + H+ -> CO2 + Succinic semialdehyde | cytosol | 4.1.1.71 | WP_072362638.1 | -
Aconitase (half-reaction A, Citrate hydro-lyase) | Citrate <-> Cis-Aconitate + H2O | cytosol | 4.2.1.3 | WP_072365319.1 | -
Oxoglutarate dehydrogenase (dihydrolipoamide S-succinyltransferase) | CoA + S Succinyldihydrolipoamide -> Succinyl-CoA + Dihydrolipoamide | cytosol | 2.3.1.61 | WP_072361793.1 or WP_072362637.1 | -
Succinyl-CoA synthetase (ADP-forming) | ATP + CoA + Succinate <-> ADP + Phosphate + Succinyl-CoA | cytosol | 6.2.1.5 | WP_072361021.1 and WP_072364048.1 | -
Fumarase | Fumarate + H2O <-> L-Malate | cytosol | 4.2.1.2 | WP_072364299.1 | -
Malate dehydrogenase | L-Malate + NAD+ <-> H+ + NADH + Oxaloacetate | cytosol | 1.1.1.37 | WP_072360663.1 or WP_072362668.1 | -
Malate dehydrogenase (ubiquinone 8 as acceptor) | L-Malate + Ubiquinone-8 -> Oxaloacetate + Ubiquinol-8 | cytosol | - | WP_072361960.1 | -
Malate dehydrogenase (menaquinone 8 as acceptor) | L-Malate + Menaquinone 8 -> Menaquinol 8 + Oxaloacetate | cytosol | - | WP_072361960.1 | -

Genes: WP_072359763.1, WP_072365319.1, WP_072361793.1, WP_072362637.1, WP_072364299.1, WP_072361034.1, WP_072361037.1, WP_072360663.1, WP_072362668.1, WP_072361960.1, WP_072362638.1, WP_072361021.1, WP_072364048.1

Subsystem: Citric Acid Cycle